Progesterone-mediated oocyte maturation - Ciconia boyciana (Oriental stork)
KEGG pathway cboy04914
Organism: Ciconia boyciana (Oriental stork) (Eukaryotes > Animals > Birds > other Neoaves)
Projected from a reference pathway through KEGG orthologs, so not all of it need apply to this organism.
Only part of this genome's gene assignments is listed here.
Class: Organismal Systems > Endocrine system

## Interactions and regulation (reference wiring, genes placed by orthology)
* SPDYA/SPDYC activates CDK1 and CDK2.
* Progesterone activates PGR.
* PGR activates PIK3CA group (PIK3CA, PIK3CB, PIK3CD, PIK3R2, PIK3R1, PIK3R3) and MAPK10 group (MAPK10, MAPK8, MAPK9, MAPK14, MAPK13, MAPK12, MAPK11).
* GNAI3/GNAI1/GNAI2 inhibits ADCY1 group (ADCY1, ADCY2, ADCY3, ADCY5, ADCY6, ADCY7, ADCY8, ADCY9).
* ADCY1 group is linked to PRKACB/140645145 [PKA] via 3',5'-Cyclic AMP.
* AURKA activates CPEB2 group (CPEB2, CPEB3, CPEB1, CPEB4) by phosphorylation.
* HSP90AB1/HSP90AA1 activates MOS.
* MOS activates MAP2K1 by phosphorylation.
* MAP2K1 activates MAPK1 by phosphorylation.
* MAPK1 activates RPS6KA3 group (RPS6KA3, RPS6KA2, RPS6KA6, RPS6KA1) by phosphorylation.
* RPS6KA3 group activates BUB1 by phosphorylation.
* RPS6KA3 group inhibits PKMYT1 by phosphorylation.
* PKMYT1 inhibits CDK1 by phosphorylation.
* BUB1 acts indirectly on MAD1L1/MAD2L1/MAD2L2.
* MAD1L1/MAD2L1/MAD2L2 inhibits FZR1.
* FZR1 acts indirectly on ANAPC1 group (ANAPC1, ANAPC2, CDC27, ANAPC4, ANAPC5, CDC16, ANAPC7, CDC23, ANAPC10, ANAPC11, ANAPC13, ANAPC15, ANAPC16).
* PLK1 activates CDC25B/CDC25A by phosphorylation.
* CDC25B/CDC25A activates CDK1 by dephosphorylation.
* INS activates IGF1R.
* IGF1R acts indirectly on PIK3CA group and KRAS.
* PIK3CA group is linked to AKT2/AKT3/AKT1 via Phosphatidylinositol-3,4,5-trisphosphate/1-Phosphatidyl-1D-myo-inositol 3,4-bisphosphate.
* AKT2/AKT3/AKT1 activates PDE3B by phosphorylation.
* KRAS activates BRAF/RAF1.
* IGF1 activates IGF1R.
* CCNB1 binds CDK1.

## Genes
* PIK3CA (140653911): phosphatidylinositol-4,5-bisphosphate 3-kinase catalytic subunit alpha/beta/delta [K00922; EC 2.7.1.153]
* PIK3CB (140654566): phosphatidylinositol-4,5-bisphosphate 3-kinase catalytic subunit alpha/beta/delta [K00922; EC 2.7.1.153]
* PIK3CD (140661739): phosphatidylinositol-4,5-bisphosphate 3-kinase catalytic subunit alpha/beta/delta [K00922; EC 2.7.1.153]
* CDK1 (140655994): cyclin-dependent kinase 1 [K02087; EC 2.7.11.22, 2.7.11.23]
* BUB1 (140649832): checkpoint serine/threonine-protein kinase [K02178; EC 2.7.11.1]
* CDK2 (140644563): cyclin-dependent kinase 2 [K02206; EC 2.7.11.22]
* MAD2L1 (140651733): mitotic spindle assembly checkpoint protein MAD2 [K02537]
* CPEB2 (140652103): cytoplasmic polyadenylation element-binding protein [K02602]
* CPEB3 (140655224): cytoplasmic polyadenylation element-binding protein [K02602]
* CPEB1 (140656070): cytoplasmic polyadenylation element-binding protein [K02602]
* CPEB4 (140656447): cytoplasmic polyadenylation element-binding protein [K02602]
* PIK3R2 (140643404): phosphoinositide-3-kinase regulatory subunit alpha/beta/delta [K02649]
* PIK3R1 (140650679): phosphoinositide-3-kinase regulatory subunit alpha/beta/delta [K02649]
* PIK3R3 (140653908): phosphoinositide-3-kinase regulatory subunit alpha/beta/delta [K02649]
* ANAPC1 (140649834): anaphase-promoting complex subunit 1 [K03348]
* ANAPC2 (140661113): anaphase-promoting complex subunit 2 [K03349]
* CDC27 (140662286): anaphase-promoting complex subunit 3 [K03350]
* ANAPC4 (140651790): anaphase-promoting complex subunit 4 [K03351]
* ANAPC5 (140660007): anaphase-promoting complex subunit 5 [K03352]
* CDC16 (140646225): anaphase-promoting complex subunit 6 [K03353]
* ANAPC7 (140660127): anaphase-promoting complex subunit 7 [K03354]
* CDC23 (140656821): anaphase-promoting complex subunit 8 [K03355]
* ANAPC10 (140652092): anaphase-promoting complex subunit 10 [K03357]
* ANAPC11 (140660633): anaphase-promoting complex subunit 11 [K03358]
* FZR1 (140643439): cell division cycle 20-like protein 1, cofactor of APC complex [K03364]
* HSP90AB1 (140649450): molecular chaperone HtpG [K04079]
* HSP90AA1 (140652625): molecular chaperone HtpG [K04079]
* 140645145: protein kinase A [K04345; EC 2.7.11.11]
* PRKACB (140654040): protein kinase A [K04345; EC 2.7.11.11]
* BRAF (140656402): B-Raf proto-oncogene serine/threonine-protein kinase [K04365; EC 2.7.11.1]
* RAF1 (140658219): RAF proto-oncogene serine/threonine-protein kinase [K04366; EC 2.7.11.1]
* MOS (140646912): proto-oncogene serine/threonine-protein kinase mos [K04367; EC 2.7.11.1]
* MAP2K1 (140655578): mitogen-activated protein kinase kinase 1 [K04368; EC 2.7.12.2]
* MAPK1 (140660116): mitogen-activated protein kinase 1/3 [K04371; EC 2.7.11.24]
* RPS6KA3 (140645527): ribosomal protein S6 kinase alpha-1/2/3/6 [K04373; EC 2.7.11.1]
* RPS6KA2 (140649277): ribosomal protein S6 kinase alpha-1/2/3/6 [K04373; EC 2.7.11.1]
* RPS6KA6 (140658480): ribosomal protein S6 kinase alpha-1/2/3/6 [K04373; EC 2.7.11.1]
* RPS6KA1 (140662101): ribosomal protein S6 kinase alpha-1/2/3/6 [K04373; EC 2.7.11.1]
* MAPK10 (140652311): mitogen-activated protein kinase 8/9/10 (c-Jun N-terminal kinase) [K04440; EC 2.7.11.24]
* MAPK8 (140656149): mitogen-activated protein kinase 8/9/10 (c-Jun N-terminal kinase) [K04440; EC 2.7.11.24]
* MAPK9 (140656311): mitogen-activated protein kinase 8/9/10 (c-Jun N-terminal kinase) [K04440; EC 2.7.11.24]
* MAPK14 (140643108): p38 MAP kinase [K04441; EC 2.7.11.24]
* MAPK13 (140643109): p38 MAP kinase [K04441; EC 2.7.11.24]
* MAPK12 (140651354): p38 MAP kinase [K04441; EC 2.7.11.24]
* MAPK11 (140651372): p38 MAP kinase [K04441; EC 2.7.11.24]
* AKT2 (140645475): RAC serine/threonine-protein kinase [K04456; EC 2.7.11.1]
* AKT3 (140649380): RAC serine/threonine-protein kinase [K04456; EC 2.7.11.1]
* AKT1 (140652691): RAC serine/threonine-protein kinase [K04456; EC 2.7.11.1]
* INS (140653567): insulin [K04526]
* GNAI3 (140643157): guanine nucleotide-binding protein G(i) subunit alpha [K04630]
* GNAI1 (140650375): guanine nucleotide-binding protein G(i) subunit alpha [K04630]
* GNAI2 (140658082): guanine nucleotide-binding protein G(i) subunit alpha [K04630]
* IGF1R (140655648): (RefSeq) insulin-like growth factor 1 receptor isoform X1 [K05087; EC 2.7.10.1]
* IGF1 (140646099): insulin-like growth factor 1 [K05459]
* CDC25B (140651675): M-phase inducer phosphatase 2 [K05866; EC 3.1.3.48]
* CCNB1 (140651016): G2/mitotic-specific cyclin-B1 [K05868]
* CCNA1 (140648531): cyclin-A [K06627]
* CCNA2 (140652554): cyclin-A [K06627]
* PLK1 (140659250): polo-like kinase 1 [K06631; EC 2.7.11.21]
* PKMYT1 (140645679): membrane-associated tyrosine- and threonine-specific cdc2-inhibitory kinase [K06633; EC 2.7.11.1]
* CDC25A (140648630): M-phase inducer phosphatase 1 [K06645; EC 3.1.3.48]
* MAD1L1 (140659017): mitotic spindle assembly checkpoint protein MAD1 [K06679]
* KRAS (140657767): GTPase KRas [K07827]
* ADCY1 (140647034): adenylate cyclase 1 [K08041; EC 4.6.1.1]
* ADCY2 (140647888): adenylate cyclase 2 [K08042; EC 4.6.1.1]
* ADCY3 (140650189): adenylate cyclase 3 [K08043; EC 4.6.1.1]
* ADCY5 (140657672): adenylate cyclase 5 [K08045; EC 4.6.1.1]
* ADCY6 (140644520): adenylate cyclase 6 [K08046; EC 4.6.1.1]
* ADCY7 (140656354): adenylate cyclase 7 [K08047; EC 4.6.1.1]
* ADCY8 (140647359): adenylate cyclase 8 [K08048; EC 4.6.1.1]
* ADCY9 (140659002): adenylate cyclase 9 [K08049; EC 4.6.1.1]
* PGR (140646553): progesterone receptor [K08556]
* SPDYA (140649624): speedy [K08694]
* SPDYC (140660572): speedy [K08694]
* STK10 (140656592): serine/threonine kinase 10 [K08837; EC 2.7.11.1]
* AURKA (140659319): aurora kinase A [K11481; EC 2.7.11.1]
* ANAPC13 (140654574): anaphase-promoting complex subunit 13 [K12456]
* PDE3B (140653042): cGMP-inhibited 3',5'-cyclic phosphodiesterase B [K13296; EC 3.1.4.17]
* MAD2L2 (140661449): mitotic spindle assembly checkpoint protein MAD2B [K13728]
* CCNB2 (140655995): G2/mitotic-specific cyclin-B2 [K21770]
* CCNB3 (140658434): G2/mitotic-specific cyclin-B3 [K21771]
* ANAPC15 (140646684): anaphase-promoting complex subunit 15 [K25228]
* ANAPC16 (140655340): anaphase-promoting complex subunit 16 [K25229]
